A KEGG organism pathway
Organism: Rosistilla carotiformis (Prokaryotes > Bacteria > Planctomycetota > Rosistilla)
Genes are placed on KEGG's reference pathway by orthology. The organism may not use every step.
Only part of this genome's gene assignments is listed here.

## Genes
* ligA_1 (Poly24_23160): DNA ligase [K01972; EC 6.5.1.2]
* dnaC (Poly24_23110): Replicative DNA helicase [K02314; EC 5.6.2.3]
* dnaG (Poly24_34760): DNA primase [K02316; EC 2.7.7.101]
* polA (Poly24_24770): DNA polymerase I [K02335; EC 2.7.7.7]
* dnaE (Poly24_22140): DNA polymerase III subunit alpha [K02337; EC 2.7.7.7]
* dnaN (Poly24_00020): DNA polymerase III subunit beta [K02338; EC 2.7.7.7]
* Poly24_02660: DNA polymerase III subunit delta [K02340; EC 2.7.7.7]
* dnaX_1 (Poly24_20070): DNA polymerase III subunit tau [K02341; EC 2.7.7.7]
* polC (Poly24_01840): DNA polymerase III PolC-type [K02342; EC 2.7.7.7]
* dnaX_2 (Poly24_21850): DNA polymerase III subunit tau [K02343; EC 2.7.7.7]
* ssb (Poly24_14370): single-strand DNA-binding protein [K03111]
* rnhA_1 (Poly24_30360): Ribonuclease HI [K03469; EC 3.1.26.4]
* rnhA_2 (Poly24_35520): Ribonuclease HI [K03469; EC 3.1.26.4]

This pathway is DNA replication - Rosistilla carotiformis.
KEGG pathway rcf03030
Class: Genetic Information Processing > Replication and repair

A complex network of interacting proteins and enzymes is required for DNA replication. Generally, DNA replication follows a multistep enzymatic pathway. At the DNA replication fork, a DNA helicase (DnaB or MCM complex) precedes the DNA synthetic machinery and unwinds the duplex parental DNA in cooperation with the SSB or RPA. On the leading strand, replication occurs continuously in a 5 to 3 direction, whereas on the lagging strand, DNA replication occurs discontinuously by synthesis and joining of short Okazaki fragments. In prokaryotes, the leading strand replication apparatus consists of a DNA polymerase (pol III core), a sliding clamp (beta), and a clamp loader (gamma delta complex). The DNA primase (DnaG) is needed to form RNA primers. Normally, during replication of the lagging-strand DNA template, an RNA primer is removed either by an RNase H or by the 5 to 3 exonuclease activity of DNA pol I, and the DNA ligase joins the Okazaki fragments. In eukaryotes, three DNA polymerases (alpha, delta, and epsilon) have been identified. DNA primase forms a permanent complex with DNA polymerase alpha. PCNA and RFC function as a clamp and a clamp loader. FEN 1 and RNase H1 remove the RNA from the Okazaki fragments and DNA ligase I joins the DNA.
